MapMan bin: Lipid metabolism > glycerolipid biosynthesis > phosphatidylethanolamine > extramitochondrial phosphatidylserine decarboxylation pathway > phosphatidylserine decarboxylase
Species: Physcomitrium patens
Database: MapMan bin assignment (PLAZA 5.0)
Identifier: 5.2.4.2.1
Parent bin: Lipid metabolism > glycerolipid biosynthesis > phosphatidylethanolamine > extramitochondrial phosphatidylserine decarboxylation pathway

Genes assigned to this bin (1):
- LOC112292553 (phosphatidylserine decarboxylase proenzyme 3)
